Gut microbiome atlas model msp_0058: Pyruvate metabolism
Organism: [Ruminococcus] gnavus (metagenomic species pangenome msp_0058)
12 reactions.
The model file names no subsystems; reactions are grouped by the subsystem or pathway that their identifiers have in BiGG, VMH, KEGG or MetaCyc, so a group may be only a fragment of its pathway.

1. ATP:pyruvate,orthophosphate phosphotransferase, EC 2.7.9.1
   PPi + AMP + Phosphoenolpyruvate -> ATP + Phosphate + Pyruvate + H+  (cytosol)

2. Acetyl-CoA:formate C-acetyltransferase, EC 2.3.1.54
   CoA + Pyruvate -> Acetyl-CoA + Formate  (cytosol)

3. (S)-Malate:NADP+ oxidoreductase(oxaloacetate-decarboxylating), EC 1.1.1.38, 1.1.1.39, 1.1.1.40, 4.1.1.3
   NAD + L-Malate <-> NADH + CO2 + Pyruvate  (cytosol)

4. (S)-Malate:NADP+ oxidoreductase(oxaloacetate-decarboxylating), EC 1.1.1.38, 1.1.1.39, 1.1.1.40, 4.1.1.3
   NADP + L-Malate <-> NADPH + CO2 + Pyruvate  (cytosol)

5. (R)-Lactate:NAD+ oxidoreductase, EC 1.1.1.28
   NADH + Pyruvate + H+ -> NAD + D-Lactate  (cytosol)

6. Oxaloacetate carboxy-lyase, EC 4.1.1.3
   Oxaloacetate + H+ -> CO2 + Pyruvate  (cytosol)

7. Acetyl adenylate:CoA ligase (AMP-forming), EC 6.2.1.1
   CoA + Acetyl adenylate -> AMP + Acetyl-CoA  (cytosol)

8. Acetate:CoA ligase (AMP-forming), EC 6.2.1.1
   PPi + Acetyl adenylate -> ATP + Acetate + H+  (cytosol)

9. Acetyl phosphate phosphohydrolase, EC 3.6.1.7
   H2O + Acetylphosphate -> Phosphate + Acetate + 2 H+  (cytosol)

10. S-(2-Hydroxyacyl)glutathione hydrolase, EC 3.1.2.6
   H2O + (R)-S-Lactoylglutathione -> GSH + H+ + D-Lactate  (cytosol)

11. NTP:pyruvate O2-phosphotransferase, EC 2.7.1.40
   Phosphoenolpyruvate + NDP -> Pyruvate + NTP  (cytosol)

12. (R)-S-Lactoylglutathione methylglyoxal-lyase (isomerizing), EC 4.4.1.5
   (R)-S-Lactoylglutathione -> GSH + 2-Oxopropanal  (cytosol)